(R)-pantothenate biosynthesis in Nitrospira japonica

Class: Cofactor biosynthesis. Proteins placed by automatic annotation (unreviewed entries).

Sub-pathway: (R)-pantoate from 3-methyl-2-oxobutanoate
Step 1 of 2: 3-methyl-2-oxobutanoate hydroxymethyltransferase (EC 2.1.2.11). Genes: panB (NSJP_1781, A0A1W1I547)
  (6R)-5,10-methylene-5,6,7,8-tetrahydrofolate + 3-methyl-2-oxobutanoate + H2O = 2-dehydropantoate + (6S)-5,6,7,8-tetrahydrofolate [RHEA:11824]

Sub-pathway: beta-alanine from L-aspartate
Step 1 of 1: aspartate 1-decarboxylase (EC 4.1.1.11). Genes: panD (NSJP_4088, A0A1W1IBA0)
  L-aspartate + H(+) = beta-alanine + CO2 [RHEA:19497]

Sub-pathway: (R)-pantothenate from (R)-pantoate and beta-alanine
Step 1 of 1: pantoate--beta-alanine ligase (AMP-forming) (EC 6.3.2.1). Genes: panC (NSJP_1544, A0A1W1I3X9)
  (R)-pantoate + beta-alanine + ATP = (R)-pantothenate + AMP + diphosphate + H(+) [RHEA:10912]
